Tyrosine metabolism - Azonexus hydrophilus
KEGG pathway ahv00350
Organism: Azonexus hydrophilus (Prokaryotes > Bacteria > Betaproteobacteria > Azonexus)
Genes are placed on KEGG's reference pathway by orthology. The organism may not use every step.
Class: Metabolism > Amino acid metabolism

Reactions
L-Tyrosine <=> 3-(4-Hydroxyphenyl)pyruvate. L-Tyrosine + 2-Oxoglutarate <=> 3-(4-Hydroxyphenyl)pyruvate + L-Glutamate (R00734, EC 2.6.1.57, 2.6.1.9). Catalysed by histidinol-phosphate aminotransferase: hisC (AADV58_12950), hisC (AADV58_15165); aromatic-amino-acid transaminase: AADV58_09575.
5-Carboxymethyl-2-hydroxymuconate <=> 5-Carboxy-2-oxohept-3-enedioate (R04379, EC 5.3.3.10). Catalysed by 5-carboxymethyl-2-hydroxymuconate isomerase: AADV58_01380.
3-Fumarylpyruvate => Pyruvate + Fumarate. 3-Fumarylpyruvate + H2O <=> Fumarate + Pyruvate (R01085, EC 3.7.1.20). Catalysed by fumarylpyruvate hydrolase: AADV58_15090.
Succinate semialdehyde => Succinate. Succinate semialdehyde + NAD+ + H2O <=> Succinate + NADH + H+ (R00713, EC 1.2.1.16). Catalysed by succinate-semialdehyde dehydrogenase / glutarate-semialdehyde dehydrogenase: AADV58_03365.
Succinate semialdehyde => Succinate. Succinate semialdehyde + NADP+ + H2O <=> Succinate + NADPH + H+ (R00714, EC 1.2.1.16, 1.2.1.79). Catalysed by succinate-semialdehyde dehydrogenase / glutarate-semialdehyde dehydrogenase: AADV58_03365.
